One subsystem of KBase model GCF_000746585.1, a genome-scale metabolic model of Rickettsiales bacterium Ac37b: 6 reactions and 3 genes.
The model file names no subsystems; reactions are grouped by the subsystem or pathway that their identifiers have in BiGG, VMH, KEGG or MetaCyc, so a group may be only a fragment of its pathway.

reaction | equation | compartment | EC | gene rule | PMID
Biotin synthase | S-Adenosyl-L-methionine + S + Dethiobiotin → L-Methionine + H+ + BIOT + 5'-Deoxyadenosine | cytosol | 2.8.1.6 | NOVO_RS06065 | -
2C-methyl-D-erythritol 2,4 cyclodiphosphate dehydratase | NADH + H+ + 2-C-methyl-D-erythritol2-4-cyclodiphosphate → H2O + NAD + 1-Hydroxy-2-methyl-2-butenyl 4-diphosphate | cytosol | - | NOVO_RS05650 | -
thiazole phosphate synthesis | ATP + L-Tyrosine + L-Cysteine + 1-deoxy-D-xylulose5-phosphate → H2O + CO2 + PPi + AMP + L-Alanine + 2 H+ + 4-Methyl-5--2-phosphoethyl-thiazole + 4-Hydroxy-benzylalcohol | cytosol | - | NOVO_RS04810 | -
S-adenosylmethione:2-demethylmenaquinone methyltransferase | S-Adenosyl-L-methionine + 2-Demethylmenaquinone 8 → S-Adenosyl-homocysteine + H+ + Menaquinone 8 | cytosol | - | - | -
4-amino-2-methyl-5-phosphomethylpyrimidine synthetase | H2O + NAD + AIR → NADH + 2 Formate + 4 H+ + 4-Amino-5-phosphomethyl-2-methylpyrimidine | cytosol | - | - | -
protoporphyrinogen oxidase (anaerobic) | 3 Fumarate + ProtoporphyrinogenIX → 3 Succinate + Protoporphyrin | cytosol | 1.3.3.4 | - | -

Genes: NOVO_RS06065, NOVO_RS05650, NOVO_RS04810

Subsystem: Cofactor and Prosthetic Group Biosynthesis